A KEGG organism pathway
Organism: Streptomyces solicathayae (Prokaryotes > Bacteria > Actinomycetota > Streptomyces)
Projected from a reference pathway through KEGG orthologs, so not all of it need apply to this organism.
Only part of this genome's gene assignments is listed here.

Reactions:
  Urea => CO2. Urea + H2O <=> CO2 + 2 Ammonia (R00131, EC 3.5.1.5). Catalysed by urease subunit gamma/beta: ureA (R2D22_07775), ureA (R2D22_11050).
  Urea => HCO3-. Urea + 2 H2O <=> HCO3- + 2 Ammonia (R13420, EC 3.5.1.5). Catalysed by urease subunit gamma/beta: ureA.

The pathway described above: Atrazine degradation - Streptomyces solicathayae
KEGG pathway ssli00791
Class: Metabolism > Xenobiotics biodegradation and metabolism
